DNA replication in Allosphingorhabdus lutea

Class: Genetic information processing. Proteins placed by automatic annotation (unreviewed entries).

Member: ribonucleoside-diphosphate reductase (EC 1.17.4.1). Genes: LPB140_11920 (A0A1L3JE12), LPB140_11925 (A0A1L3JFD4)
  a 2'-deoxyribonucleoside 5'-diphosphate + [thioredoxin]-disulfide + H2O = a ribonucleoside 5'-diphosphate + [thioredoxin]-dithiol [RHEA:23252]
